One subsystem of AGORA2 Lactococcus lactis subsp cremoris NZ9000, a genome-scale metabolic model of Lactococcus lactis subsp cremoris NZ9000, version 2.01: 150 reactions and 131 genes.
Reactions are grouped by the subsystem they have in other AGORA2 strains.

1. 2-Oxobutanoate transport via proton symport, reversible
   2-Oxobutanoate [extracellular] + proton [extracellular] <-> 2-Oxobutanoate [cytoplasm] + proton [cytoplasm]

2. 4-aminobenzoic acid transport via proton symport
   4-Aminobenzoate [extracellular] + proton [extracellular] -> 4-Aminobenzoate [cytoplasm] + proton [cytoplasm]

3. 5-aminosalicylic acid ABC transporter
   5-Aminosalicylic Acid (Mesalamine) [extracellular] + ATP [cytoplasm] + Water [cytoplasm] -> 5-Aminosalicylic Acid (Mesalamine) [cytoplasm] + ADP [cytoplasm] + proton [cytoplasm] + hydrogenphosphate [cytoplasm]
   Genes: 746361.3.515_52.peg

4. 5-aminosalicylic acid permease
   5-Aminosalicylic Acid (Mesalamine) [extracellular] <-> 5-Aminosalicylic Acid (Mesalamine) [cytoplasm]

5. N-Acetyl-5-Aminosalicylic Acid ABC transporter
   N-Acetyl-5-Aminosalicylic Acid [cytoplasm] + ATP [cytoplasm] + Water [cytoplasm] -> N-Acetyl-5-Aminosalicylic Acid [extracellular] + ADP [cytoplasm] + proton [cytoplasm] + hydrogenphosphate [cytoplasm]
   Genes: 746361.3.515_52.peg

6. N-Acetyl-5-Aminosalicylic Acid permease
   N-Acetyl-5-Aminosalicylic Acid [cytoplasm] <-> N-Acetyl-5-Aminosalicylic Acid [extracellular]

7. Acetaldehyde Reversible Transport
   Acetaldehyde [extracellular] <-> Acetaldehyde [cytoplasm]

8. N-Acetyl-D-glucosamine transport via PEP:Pyr PTS, EC 2.7.1.69
   N-acetyl-D-glucosamine [extracellular] + Phosphoenolpyruvate [cytoplasm] -> N-acetyl-D-glucosamine 6-phosphate(2-) [cytoplasm] + Pyruvate [cytoplasm]
   Genes: unknown genes and LLNZ_RS00675

9. N-Acetylisoniazid ABC transporter
   N-Acetylisoniazid [cytoplasm] + ATP [cytoplasm] + Water [cytoplasm] -> N-Acetylisoniazid [extracellular] + ADP [cytoplasm] + proton [cytoplasm] + hydrogenphosphate [cytoplasm]
   Genes: 746361.3.515_52.peg

10. N-Acetylisoniazid permease
   N-Acetylisoniazid [cytoplasm] <-> N-Acetylisoniazid [extracellular]

11. acetate transporter
   Acetate [extracellular] <-> Acetate [cytoplasm]

12. adenine transport in via proton symport
   Adenine [extracellular] + proton [extracellular] -> Adenine [cytoplasm] + proton [cytoplasm]

13. Adenosine Transport Cnt3
   Adenosine [extracellular] + proton [extracellular] <-> Adenosine [cytoplasm] + proton [cytoplasm]

14. L-alanyl-L-aspartate transport via ABC system
   L-alanyl-L-aspartate [extracellular] + ATP [cytoplasm] + Water [cytoplasm] -> ADP [cytoplasm] + L-alanyl-L-aspartate [cytoplasm] + proton [cytoplasm] + hydrogenphosphate [cytoplasm]
   Genes: LLNZ_RS01900 or LLNZ_RS03615 or LLNZ_RS07370 or LLNZ_RS10110 or LLNZ_RS03625 or LLNZ_RS01890 or LLNZ_RS01895 or LLNZ_RS03630 or LLNZ_RS01875 or LLNZ_RS02590 or LLNZ_RS10105

15. L-alanyl-L-glutamine transport via ABC system
   L-alanyl-L-glutamine [extracellular] + ATP [cytoplasm] + Water [cytoplasm] -> ADP [cytoplasm] + L-alanyl-L-glutamine [cytoplasm] + proton [cytoplasm] + hydrogenphosphate [cytoplasm]
   Genes: LLNZ_RS07370 or LLNZ_RS03615 or LLNZ_RS01900 or LLNZ_RS03625 or LLNZ_RS01890 or LLNZ_RS10110 or LLNZ_RS01895 or LLNZ_RS02590 or LLNZ_RS03630 or LLNZ_RS01875 or LLNZ_RS10105

16. L-alanyl-L-glutamate transport via ABC system
   L-alanyl-L-glutamate [extracellular] + ATP [cytoplasm] + Water [cytoplasm] -> ADP [cytoplasm] + L-alanyl-L-glutamate [cytoplasm] + proton [cytoplasm] + hydrogenphosphate [cytoplasm]
   Genes: LLNZ_RS03615 or LLNZ_RS07370 or LLNZ_RS01900 or LLNZ_RS10110 or LLNZ_RS03625 or LLNZ_RS01890 or LLNZ_RS01895 or LLNZ_RS10105 or LLNZ_RS02590 or LLNZ_RS01875 or LLNZ_RS03630

17. L-alanylglycine transport via ABC system
   L-alanylglycine [extracellular] + ATP [cytoplasm] + Water [cytoplasm] -> ADP [cytoplasm] + L-alanylglycine [cytoplasm] + proton [cytoplasm] + hydrogenphosphate [cytoplasm]
   Genes: LLNZ_RS01900 or LLNZ_RS03615 or LLNZ_RS07370 or LLNZ_RS01890 or LLNZ_RS03625 or LLNZ_RS10110 or LLNZ_RS01895 or LLNZ_RS10105 or LLNZ_RS03630 or LLNZ_RS01875 or LLNZ_RS02590

18. L-alanyl-L-histidine transport via ABC system
   L-alanyl-L-histidine [extracellular] + ATP [cytoplasm] + Water [cytoplasm] -> ADP [cytoplasm] + L-alanyl-L-histidine [cytoplasm] + proton [cytoplasm] + hydrogenphosphate [cytoplasm]
   Genes: LLNZ_RS01900 or LLNZ_RS03615 or LLNZ_RS07370 or LLNZ_RS01890 or LLNZ_RS03625 or LLNZ_RS10110 or LLNZ_RS01895 or LLNZ_RS02590 or LLNZ_RS01875 or LLNZ_RS03630 or LLNZ_RS10105

19. L-alanyl-L-leucine transport via ABC system
   L-alanyl-L-leucine [extracellular] + ATP [cytoplasm] + Water [cytoplasm] -> ADP [cytoplasm] + L-alanyl-L-leucine [cytoplasm] + proton [cytoplasm] + hydrogenphosphate [cytoplasm]
   Genes: LLNZ_RS03615 or LLNZ_RS07370 or LLNZ_RS01900 or LLNZ_RS03625 or LLNZ_RS01890 or LLNZ_RS10110 or LLNZ_RS01895 or LLNZ_RS10105 or LLNZ_RS02590 or LLNZ_RS03630 or LLNZ_RS01875

20. Transport of Alanine via Pat4
   L-alanine [extracellular] <-> L-alanine [cytoplasm]
   Genes: 746361.3.1817.peg or 746361.3.2088.peg

21. L-alanyl-L-threonine transport via ABC system
   L-alanyl-L-threonine [extracellular] + ATP [cytoplasm] + Water [cytoplasm] -> ADP [cytoplasm] + L-alanyl-L-threonine [cytoplasm] + proton [cytoplasm] + hydrogenphosphate [cytoplasm]
   Genes: LLNZ_RS03615 or LLNZ_RS07370 or LLNZ_RS01900 or LLNZ_RS03625 or LLNZ_RS01890 or LLNZ_RS10110 or LLNZ_RS01895 or LLNZ_RS02590 or LLNZ_RS01875 or LLNZ_RS03630 or LLNZ_RS10105

22. arbutin transport via PEP:Pyr PTS
   Arbutin [extracellular] + Phosphoenolpyruvate [cytoplasm] -> Arbutin 6-phosphate [cytoplasm] + Pyruvate [cytoplasm]
   Genes: LLNZ_RS05325 and LLNZ_RS05325 and LLNZ_RS00675 and unknown gene and LLNZ_RS05325

23. L-arabinose transport via ABC system, EC 3.6.3.17
   L-arabinose [extracellular] + ATP [cytoplasm] + Water [cytoplasm] -> ADP [cytoplasm] + L-arabinose [cytoplasm] + proton [cytoplasm] + hydrogenphosphate [cytoplasm]
   Genes: LLNZ_RS02280

24. L-arginine transport via ABC system, EC 3.6.3.21
   L-arginine [extracellular] + ATP [cytoplasm] + Water [cytoplasm] -> ADP [cytoplasm] + L-arginine [cytoplasm] + proton [cytoplasm] + hydrogenphosphate [cytoplasm]
   Genes: 746361.3.2057_30.peg

25. Y+Lat2 Utilized Transport
   L-arginine [extracellular] + Ornithine [cytoplasm] <-> L-arginine [cytoplasm] + Ornithine [extracellular]
   Genes: 746361.3.2380.peg or 746361.3.2384.peg

26. L arginine transport in via proton symport
   L-arginine [extracellular] + proton [extracellular] -> L-arginine [cytoplasm] + proton [cytoplasm]

27. arsenobetaine transport in via ABC system
   Arsenobetaine [extracellular] + ATP [cytoplasm] + Water [cytoplasm] -> ADP [cytoplasm] + Arsenobetaine [cytoplasm] + proton [cytoplasm] + hydrogenphosphate [cytoplasm]
   Genes: LLNZ_RS05340 and LLNZ_RS05345 and LLNZ_RS05345

28. L-aspartate reversible transport via proton symport
   L-aspartate [extracellular] + proton [extracellular] <-> L-aspartate [cytoplasm] + proton [cytoplasm]

29. Biotin transport via ABC system
   ATP [cytoplasm] + Biotin [extracellular] + Water [cytoplasm] -> ADP [cytoplasm] + Biotin [cytoplasm] + proton [cytoplasm] + hydrogenphosphate [cytoplasm]
   Genes: 746361.3.2039_16.peg or 746361.3.341_16.peg

30. Calcium transport via proton antiport, irreversible
   calcium(2+) [extracellular] + proton [cytoplasm] -> calcium(2+) [cytoplasm] + proton [extracellular]

31. cadmium transport out via ABC system, EC 3.6.3.3, 3.6.3.46
   ATP [cytoplasm] + Cadmium [cytoplasm] + Water [cytoplasm] -> ADP [cytoplasm] + Cadmium [extracellular] + proton [cytoplasm] + hydrogenphosphate [cytoplasm]
   Genes: LLNZ_RS03590 or LLNZ_RS07850 or LLNZ_RS00540 or LLNZ_RS08515

32. cadmium transport out via antiport, reversible
   Cadmium [cytoplasm] + proton [extracellular] + potassium [extracellular] <-> Cadmium [extracellular] + proton [cytoplasm] + potassium [cytoplasm]
   Genes: LLNZ_RS04550

33. potassium transport via uniport reversible (facilitated diffusion)
   potassium [extracellular] <-> potassium [cytoplasm]

34. Zinc transport out via antiport
   proton [extracellular] + potassium [extracellular] + Zinc [cytoplasm] <-> proton [cytoplasm] + potassium [cytoplasm] + Zinc [extracellular]
   Genes: LLNZ_RS04550

35. zinc transport via ABC system, EC 3.6.3.5
   ATP [cytoplasm] + Water [cytoplasm] + Zinc [extracellular] -> ADP [cytoplasm] + proton [cytoplasm] + hydrogenphosphate [cytoplasm] + Zinc [cytoplasm]
   Genes: LLNZ_RS12015 and LLNZ_RS12010 and LLNZ_RS12020

36. cellobiose transport via PEPPyr PTS
   cellobiose [extracellular] + Phosphoenolpyruvate [cytoplasm] -> 6-Phospho-beta-D-glucosyl-(1,4)-D-glucose [cytoplasm] + Pyruvate [cytoplasm]
   Genes: ((LLNZ_RS04915 or LLNZ_RS06290 or LLNZ_RS00990 or LLNZ_RS04910 or LLNZ_RS02250) and LLNZ_RS02240) or LLNZ_RS02235

37. L-cysteinylglycine transport via ABC system
   ATP [cytoplasm] + L-cysteinylglycine [extracellular] + Water [cytoplasm] -> ADP [cytoplasm] + L-cysteinylglycine [cytoplasm] + proton [cytoplasm] + hydrogenphosphate [cytoplasm]
   Genes: LLNZ_RS03615 or LLNZ_RS07370 or LLNZ_RS01900 or LLNZ_RS10110 or LLNZ_RS01890 or LLNZ_RS03625 or LLNZ_RS01895 or LLNZ_RS10105 or LLNZ_RS01875 or LLNZ_RS03630 or LLNZ_RS02590

38. CO2 Transporter via Diffusion
   Carbon dioxide [extracellular] <-> Carbon dioxide [cytoplasm]

39. cobalt transport in/out via permease (no H+)
   Co2+ [cytoplasm] <-> Co2+ [extracellular]
   Genes: LLNZ_RS05180 or LLNZ_RS07715 or LLNZ_RS03290 or LLNZ_RS03455

40. Crotono-betaine ABC transport
   ATP [cytoplasm] + crotonobetaine [extracellular] + Water [cytoplasm] -> ADP [cytoplasm] + crotonobetaine [cytoplasm] + proton [cytoplasm] + hydrogenphosphate [cytoplasm]
   Genes: LLNZ_RS05340 and LLNZ_RS05345 and LLNZ_RS05345

41. L-cysteine transport via ABC system, EC 3.6.3.21
   ATP [cytoplasm] + L-cysteine [extracellular] + Water [cytoplasm] -> ADP [cytoplasm] + L-cysteine [cytoplasm] + proton [cytoplasm] + hydrogenphosphate [cytoplasm]
   Genes: 746361.3.1648_20.peg or 746361.3.1650_19.peg or 746361.3.2403_19.peg

42. diacetyl transport out via proton antiport
   Diacetyl [cytoplasm] + proton [extracellular] -> Diacetyl [extracellular] + proton [cytoplasm]

43. Gemcitabine (2,2-difluorodeoxycytidine) Purine nucleoside ABC transporter
   ATP [cytoplasm] + Gemcitabine [extracellular] + Water [cytoplasm] -> ADP [cytoplasm] + Gemcitabine [cytoplasm] + proton [cytoplasm] + hydrogenphosphate [cytoplasm]
   Genes: 746361.3.1104_22.peg

44. 2,2-Difluorodeoxyuridine export
   2,2-Difluorodeoxyuridine [cytoplasm] -> 2,2-Difluorodeoxyuridine [extracellular]
   Genes: 746361.3.1104_22.peg

45. Deoxyribose transport via ABC system
   ATP [cytoplasm] + 2-deoxy-D-ribose [extracellular] + Water [cytoplasm] -> ADP [cytoplasm] + 2-deoxy-D-ribose [cytoplasm] + proton [cytoplasm] + hydrogenphosphate [cytoplasm]
   Genes: LLNZ_RS04075 and LLNZ_RS04085 and LLNZ_RS04070 and LLNZ_RS04080

46. ethanol reversible transport via proton symport
   Ethanol [extracellular] + proton [extracellular] <-> Ethanol [cytoplasm] + proton [cytoplasm]

47. iron (II) transport via ABC system
   ATP [cytoplasm] + Fe2+ [extracellular] + Water [cytoplasm] -> ADP [cytoplasm] + Fe2+ [cytoplasm] + proton [cytoplasm] + hydrogenphosphate [cytoplasm]
   Genes: LLNZ_RS01055

48. iron (III) transport via ABC system, EC 3.6.3.30
   ATP [cytoplasm] + Fe3+ [extracellular] + Water [cytoplasm] -> ADP [cytoplasm] + Fe3+ [cytoplasm] + proton [cytoplasm] + hydrogenphosphate [cytoplasm]

49. Ferrichrome transport via ABC module
   ATP [cytoplasm] + Ferrichrome [extracellular] + Water [cytoplasm] -> ADP [cytoplasm] + Ferrichrome [cytoplasm] + proton [cytoplasm] + hydrogenphosphate [cytoplasm]
   Genes: LLNZ_RS01805 and unknown genes

50. Folate Transport by ABCa11
   ATP [cytoplasm] + Folate [cytoplasm] + Water [cytoplasm] -> ADP [cytoplasm] + Folate [extracellular] + proton [cytoplasm] + hydrogenphosphate [cytoplasm]
   Genes: 746361.3.293_27.peg or 746361.3.294_27.peg or 746361.3.295_26.peg

51. Folate secretion
   Folate [cytoplasm] -> Folate [extracellular]

52. formate transport via diffusion
   Formate [extracellular] <-> Formate [cytoplasm]

53. D-fructose transport via PEP:Pyr PTS
   D-Fructose [extracellular] + Phosphoenolpyruvate [cytoplasm] -> D-Fructose 1-phosphate [cytoplasm] + Pyruvate [cytoplasm]
   Genes: unknown gene and LLNZ_RS07900 and LLNZ_RS07900 and LLNZ_RS00675 and LLNZ_RS07900

54. Galactitol transport via PEP:Pyr PTS
   galactitol [extracellular] + Phosphoenolpyruvate [cytoplasm] -> Galactitol 1-phosphate [cytoplasm] + Pyruvate [cytoplasm]
   Genes: unknown genes and LLNZ_RS00675

55. D-galactose transport via ABC system, EC 3.6.3.17
   ATP [cytoplasm] + D-Galactose [extracellular] + Water [cytoplasm] -> ADP [cytoplasm] + D-Galactose [cytoplasm] + proton [cytoplasm] + hydrogenphosphate [cytoplasm]

56. D-glucosamine transport via PEP:Pyr PTS
   D-Glucosamine [extracellular] + Phosphoenolpyruvate [cytoplasm] -> D-Glucosamine 6-phosphate [cytoplasm] + Pyruvate [cytoplasm]
   Genes: unknown gene and LLNZ_RS00675

57. gbbtn[c] ABC transport
   ATP [cytoplasm] + gamma-butyrobetaine [extracellular] + Water [cytoplasm] -> ADP [cytoplasm] + gamma-butyrobetaine [cytoplasm] + proton [cytoplasm] + hydrogenphosphate [cytoplasm]
   Genes: LLNZ_RS05345 and LLNZ_RS05340 and LLNZ_RS05345

58. D-gluconate transport via proton symport, reversible
   D-gluconate [extracellular] + proton [extracellular] <-> D-gluconate [cytoplasm] + proton [cytoplasm]
   Genes: LLNZ_RS12380

59. D-glucose transport via ABC system, EC 3.6.3.17
   ATP [cytoplasm] + D-glucose [extracellular] + Water [cytoplasm] -> ADP [cytoplasm] + D-glucose [cytoplasm] + proton [cytoplasm] + hydrogenphosphate [cytoplasm]
   Genes: LLNZ_RS02280

60. D-glucose transport via PEP:Pyr PTS
   D-glucose [extracellular] + Phosphoenolpyruvate [cytoplasm] -> D-Glucose 6-phosphate [cytoplasm] + Pyruvate [cytoplasm]
   Genes: unknown genes and LLNZ_RS00675

61. 4-aminobutyrate/glutamate antiport
   4-Aminobutanoate [cytoplasm] + L-glutamate [extracellular] <-> 4-Aminobutanoate [extracellular] + L-glutamate [cytoplasm]
   Genes: LLNZ_RS05970

62. Glycyl-L-asparagine transport via ABC system
   ATP [cytoplasm] + Glycyl-L-asparagine [extracellular] + Water [cytoplasm] -> ADP [cytoplasm] + Glycyl-L-asparagine [cytoplasm] + proton [cytoplasm] + hydrogenphosphate [cytoplasm]
   Genes: LLNZ_RS01900 or LLNZ_RS07370 or LLNZ_RS03615 or LLNZ_RS03625 or LLNZ_RS01890 or LLNZ_RS10110 or LLNZ_RS01895 or LLNZ_RS10105 or LLNZ_RS03630 or LLNZ_RS01875 or LLNZ_RS02590

63. Glycyl-L-aspartate transport via ABC system
   ATP [cytoplasm] + Glycyl-L-aspartate [extracellular] + Water [cytoplasm] -> ADP [cytoplasm] + Glycyl-L-aspartate [cytoplasm] + proton [cytoplasm] + hydrogenphosphate [cytoplasm]
   Genes: LLNZ_RS01900 or LLNZ_RS07370 or LLNZ_RS03615 or LLNZ_RS10110 or LLNZ_RS03625 or LLNZ_RS01890 or LLNZ_RS01895 or LLNZ_RS10105 or LLNZ_RS03630 or LLNZ_RS01875 or LLNZ_RS02590

64. Glycine betaine transport via ABC system
   ATP [cytoplasm] + glycine betaine [extracellular] + Water [cytoplasm] -> ADP [cytoplasm] + glycine betaine [cytoplasm] + proton [cytoplasm] + hydrogenphosphate [cytoplasm]
   Genes: (LLNZ_RS05345 and LLNZ_RS05340 and LLNZ_RS05345) or LLNZ_RS08540 or LLNZ_RS08535 or LLNZ_RS05340

65. glycerol-3-phosphate transport in via proton symport
   Glycerol 3-phosphate [extracellular] + proton [extracellular] <-> Glycerol 3-phosphate [cytoplasm] + proton [cytoplasm]
   Genes: LLNZ_RS02760

66. Gly-Cys ABC transporter
   ATP [cytoplasm] + Gly-Cys [extracellular] + Water [cytoplasm] -> ADP [cytoplasm] + Gly-Cys [cytoplasm] + proton [cytoplasm] + hydrogenphosphate [cytoplasm]
   Genes: LLNZ_RS03615 or LLNZ_RS07370 or LLNZ_RS01900 or LLNZ_RS10110 or LLNZ_RS01890 or LLNZ_RS03625 or LLNZ_RS01895 or LLNZ_RS10105 or LLNZ_RS02590 or LLNZ_RS03630 or LLNZ_RS01875

67. Glycerol Transport via Channel
   Glycerol [cytoplasm] <-> Glycerol [extracellular]
   Genes: LLNZ_RS11650 or LLNZ_RS05585 or LLNZ_RS04465

68. Glycyl-L-glutamine transport via ABC system
   ATP [cytoplasm] + Glycyl-L-glutamine [extracellular] + Water [cytoplasm] -> ADP [cytoplasm] + Glycyl-L-glutamine [cytoplasm] + proton [cytoplasm] + hydrogenphosphate [cytoplasm]
   Genes: LLNZ_RS03615 or LLNZ_RS07370 or LLNZ_RS01900 or LLNZ_RS10110 or LLNZ_RS01890 or LLNZ_RS03625 or LLNZ_RS01895 or LLNZ_RS01875 or LLNZ_RS03630 or LLNZ_RS02590 or LLNZ_RS10105

69. Glycyl-L-glutamate transport via ABC system
   ATP [cytoplasm] + Glycyl-L-glutamate [extracellular] + Water [cytoplasm] -> ADP [cytoplasm] + Glycyl-L-glutamate [cytoplasm] + proton [cytoplasm] + hydrogenphosphate [cytoplasm]
   Genes: LLNZ_RS01900 or LLNZ_RS03615 or LLNZ_RS07370 or LLNZ_RS10110 or LLNZ_RS01890 or LLNZ_RS03625 or LLNZ_RS01895 or LLNZ_RS02590 or LLNZ_RS03630 or LLNZ_RS01875 or LLNZ_RS10105

70. Transport of Glycylleucine by the Apical Pept1 Amino Acid Transporters
   Glycylleucine [extracellular] + proton [extracellular] -> Glycylleucine [cytoplasm] + proton [cytoplasm]
   Genes: LLNZ_RS07370 or LLNZ_RS03615 or LLNZ_RS01900 or LLNZ_RS10110 or LLNZ_RS03625 or LLNZ_RS01890 or LLNZ_RS01895 or LLNZ_RS10105 or LLNZ_RS02590 or LLNZ_RS01875 or LLNZ_RS03630

71. Glycyl-L-methionine transport via ABC system
   ATP [cytoplasm] + Glycyl-L-methionine [extracellular] + Water [cytoplasm] -> ADP [cytoplasm] + Glycyl-L-methionine [cytoplasm] + proton [cytoplasm] + hydrogenphosphate [cytoplasm]
   Genes: LLNZ_RS03615 or LLNZ_RS07370 or LLNZ_RS01900 or LLNZ_RS01890 or LLNZ_RS03625 or LLNZ_RS10110 or LLNZ_RS01895 or LLNZ_RS02590 or LLNZ_RS01875 or LLNZ_RS03630 or LLNZ_RS10105

72. Glycyl-L-phenylalanine transport via ABC system
   ATP [cytoplasm] + Glycylphenylalanine [extracellular] + Water [cytoplasm] -> ADP [cytoplasm] + Glycylphenylalanine [cytoplasm] + proton [cytoplasm] + hydrogenphosphate [cytoplasm]
   Genes: LLNZ_RS03615 or LLNZ_RS07370 or LLNZ_RS01900 or LLNZ_RS10110 or LLNZ_RS01890 or LLNZ_RS03625 or LLNZ_RS01895 or LLNZ_RS10105 or LLNZ_RS02590 or LLNZ_RS01875 or LLNZ_RS03630

73. Glycyl-L-proline transport via ABC system
   ATP [cytoplasm] + Glycylproline [extracellular] + Water [cytoplasm] -> ADP [cytoplasm] + Glycylproline [cytoplasm] + proton [cytoplasm] + hydrogenphosphate [cytoplasm]
   Genes: LLNZ_RS07370 or LLNZ_RS03615 or LLNZ_RS01900 or LLNZ_RS01890 or LLNZ_RS03625 or LLNZ_RS10110 or LLNZ_RS01895 or LLNZ_RS10105 or LLNZ_RS02590 or LLNZ_RS03630 or LLNZ_RS01875

74. Glycyl-L-tyrosine transport via ABC system
   ATP [cytoplasm] + Glycyl-L-tyrosine [extracellular] + Water [cytoplasm] -> ADP [cytoplasm] + Glycyl-L-tyrosine [cytoplasm] + proton [cytoplasm] + hydrogenphosphate [cytoplasm]
   Genes: LLNZ_RS01900 or LLNZ_RS07370 or LLNZ_RS03615 or LLNZ_RS10110 or LLNZ_RS01890 or LLNZ_RS03625 or LLNZ_RS01895 or LLNZ_RS02590 or LLNZ_RS03630 or LLNZ_RS01875 or LLNZ_RS10105

75. Glycine Reversible Transport via Proton Symport
   Glycine [extracellular] + proton [extracellular] <-> Glycine [cytoplasm] + proton [cytoplasm]
   Genes: 746361.3.1817_7.peg or 746361.3.2088_7.peg

76. H2O Transport via Diffusion
   Water [extracellular] <-> Water [cytoplasm]

77. Heme transport via ABC system, EC 3.6.3.41
   ATP [cytoplasm] + Water [cytoplasm] + Protoheme [extracellular] -> ADP [cytoplasm] + proton [cytoplasm] + Protoheme [cytoplasm] + hydrogenphosphate [cytoplasm]

78. Mercury (Hg+2) ABC transporter
   ATP [cytoplasm] + Water [cytoplasm] + Hg2+ [cytoplasm] -> ADP [cytoplasm] + proton [cytoplasm] + Hg2+ [extracellular] + hydrogenphosphate [cytoplasm]
   Genes: LLNZ_RS07850 or LLNZ_RS03590 or LLNZ_RS08515 or LLNZ_RS00540

79. Transport of L-Histidine by Y+ Transporter
   L-histidine [cytoplasm] <-> L-histidine [extracellular]
   Genes: 746361.3.387_16.peg or 746361.3.388_16.peg

80. Hypoxanthine Transport
   Hypoxanthine [extracellular] <-> Hypoxanthine [cytoplasm]
   Genes: LLNZ_RS09555

81. L-isoleucine reversible transport via proton symport
   proton [extracellular] + L-isoleucine [extracellular] <-> proton [cytoplasm] + L-isoleucine [cytoplasm]
   Genes: LLNZ_RS03400

82. Transport of L-Isoleucine  via Sodium Symport
   L-isoleucine [extracellular] + Sodium [extracellular] -> L-isoleucine [cytoplasm] + Sodium [cytoplasm]
   Genes: 746361.3.670_27.peg

83. Isoniazid ABC transporter
   ATP [cytoplasm] + Water [cytoplasm] + Isoniazid [extracellular] -> ADP [cytoplasm] + proton [cytoplasm] + Isoniazid [cytoplasm] + hydrogenphosphate [cytoplasm]
   Genes: 746361.3.515_52.peg

84. Isoniazid permease
   Isoniazid [extracellular] <-> Isoniazid [cytoplasm]

85. lactose transport via ABC system (import)
   ATP [cytoplasm] + Water [cytoplasm] + Lactose [extracellular] -> ADP [cytoplasm] + proton [cytoplasm] + Lactose [cytoplasm] + hydrogenphosphate [cytoplasm]

86. L-leucine reversible transport via proton symport
   proton [extracellular] + L-leucine [extracellular] <-> proton [cytoplasm] + L-leucine [cytoplasm]
   Genes: LLNZ_RS03400

87. Transport of L-Leucine via Sodium Symport
   L-leucine [extracellular] + Sodium [extracellular] -> L-leucine [cytoplasm] + Sodium [cytoplasm]
   Genes: 746361.3.670_27.peg

88. L-Lactate Reversible Transport via Proton Symport
   proton [extracellular] + L-lactate [extracellular] <-> proton [cytoplasm] + L-lactate [cytoplasm]

89. maltohexaose transport via ABC system
   ATP [cytoplasm] + Water [cytoplasm] + Maltohexaose [extracellular] -> ADP [cytoplasm] + proton [cytoplasm] + Maltohexaose [cytoplasm] + hydrogenphosphate [cytoplasm]
   Genes: LLNZ_RS03830 or LLNZ_RS02500 or LLNZ_RS03825 or LLNZ_RS02505 or LLNZ_RS03835 or LLNZ_RS02495

90. Maltotriose transport via ABC system, EC 3.6.3
   ATP [cytoplasm] + Water [cytoplasm] + maltotriose [extracellular] -> ADP [cytoplasm] + proton [cytoplasm] + maltotriose [cytoplasm] + hydrogenphosphate [cytoplasm]
   Genes: (LLNZ_RS03830 or LLNZ_RS02500) and unknown gene and (LLNZ_RS02505 or LLNZ_RS03825) and (LLNZ_RS02495 or LLNZ_RS03835)

91. maltose transport via ABC system, EC 3.6.3.19
   ATP [cytoplasm] + Water [cytoplasm] + Maltose [extracellular] -> ADP [cytoplasm] + proton [cytoplasm] + Maltose [cytoplasm] + hydrogenphosphate [cytoplasm]
   Genes: LLNZ_RS02280 or ((LLNZ_RS03825 or LLNZ_RS02505) and (LLNZ_RS02500 or LLNZ_RS03830) and (LLNZ_RS02495 or LLNZ_RS03835))

92. maltose transport via PEP:Pyr PTS
   Maltose [extracellular] + Phosphoenolpyruvate [cytoplasm] -> Maltose 6-phosphate [cytoplasm] + Pyruvate [cytoplasm]
   Genes: unknown gene and LLNZ_RS00675 and unknown genes

93. mannose transport via ABC transporter
   ATP [cytoplasm] + Water [cytoplasm] + D-Mannose [extracellular] -> ADP [cytoplasm] + proton [cytoplasm] + D-Mannose [cytoplasm] + hydrogenphosphate [cytoplasm]

94. D-mannose transport via PEP:Pyr PTS
   D-Mannose [extracellular] + Phosphoenolpyruvate [cytoplasm] -> D-Mannose 6-phosphate [cytoplasm] + Pyruvate [cytoplasm]
   Genes: LLNZ_RS03770 or (unknown gene and LLNZ_RS03780 and LLNZ_RS03775 and LLNZ_RS03780 and LLNZ_RS00675)

95. L-methionyl-L-alanine transport via ABC system
   ATP [cytoplasm] + Water [cytoplasm] + L-methionyl-L-alanine [extracellular] -> ADP [cytoplasm] + proton [cytoplasm] + L-methionyl-L-alanine [cytoplasm] + hydrogenphosphate [cytoplasm]
   Genes: LLNZ_RS01900 or LLNZ_RS03615 or LLNZ_RS07370 or LLNZ_RS03625 or LLNZ_RS01890 or LLNZ_RS10110 or LLNZ_RS01895 or LLNZ_RS02590 or LLNZ_RS01875 or LLNZ_RS03630 or LLNZ_RS10105

96. D-methionine transport via ABC system
   ATP [cytoplasm] + Water [cytoplasm] + D-Methionine [extracellular] -> ADP [cytoplasm] + proton [cytoplasm] + D-Methionine [cytoplasm] + hydrogenphosphate [cytoplasm]
   Genes: (LLNZ_RS01750 or LLNZ_RS01740 or LLNZ_RS01760 or LLNZ_RS01745) and LLNZ_RS01770 and unknown gene

97. L-methionine S-oxide transport via ABC system
   ATP [cytoplasm] + Water [cytoplasm] + L-Methionine Sulfoxide [extracellular] -> ADP [cytoplasm] + proton [cytoplasm] + L-Methionine Sulfoxide [cytoplasm] + hydrogenphosphate [cytoplasm]
   Genes: (LLNZ_RS01760 or LLNZ_RS01740 or LLNZ_RS01745 or LLNZ_RS01750) and LLNZ_RS01770 and unknown gene

98. L-methionine R-oxide transport via ABC system
   ATP [cytoplasm] + Water [cytoplasm] + L-methionine-R-sulfoxide [extracellular] -> ADP [cytoplasm] + proton [cytoplasm] + L-methionine-R-sulfoxide [cytoplasm] + hydrogenphosphate [cytoplasm]
   Genes: (LLNZ_RS01750 or LLNZ_RS01745 or LLNZ_RS01740 or LLNZ_RS01760) and LLNZ_RS01770 and unknown gene

99. L-methionine transport via ABC system
   ATP [cytoplasm] + Water [cytoplasm] + L-methionine [extracellular] -> ADP [cytoplasm] + proton [cytoplasm] + L-methionine [cytoplasm] + hydrogenphosphate [cytoplasm]
   Genes: 746361.3.345_25.peg or 746361.3.346_25.peg or 746361.3.347_25.peg or 746361.3.349_25.peg or 746361.3.350_23.peg or 746361.3.351_24.peg or 746361.3.352_26.peg or 746361.3.353_27.peg or 746361.3.354_28.peg

100. Menaquinone Secretion/ Uptake (Menaquinone 8)
   Menaquinone 8 [cytoplasm] <-> Menaquinone 8 [extracellular]

101. mannitol transport via PEP:Pyr PTS
   D-Mannitol [extracellular] + Phosphoenolpyruvate [cytoplasm] -> D-Mannitol 1-phosphate [cytoplasm] + Pyruvate [cytoplasm]
   Genes: LLNZ_RS00140 and LLNZ_RS00140 and LLNZ_RS00150 and LLNZ_RS00675 and unknown gene

102. manganese transport via ABC system, EC 3.6.3.35
   ATP [cytoplasm] + Water [cytoplasm] + Mn2+ [extracellular] -> ADP [cytoplasm] + proton [cytoplasm] + Mn2+ [cytoplasm] + hydrogenphosphate [cytoplasm]
   Genes: LLNZ_RS05775 and unknown gene and LLNZ_RS05780 and LLNZ_RS05785

103. manganese transport in via proton symport
   proton [extracellular] + Mn2+ [extracellular] -> proton [cytoplasm] + Mn2+ [cytoplasm]
   Genes: LLNZ_RS10895 or LLNZ_RS07515

104. Menaquinone 7 secretion
   Menaquinone 7 [cytoplasm] -> Menaquinone 7 [extracellular]

105. Transport of Thf, Extracellular
   5-Methyltetrahydrofolate [cytoplasm] -> 5-Methyltetrahydrofolate [extracellular]

106. Nicotinic acid transport in via ABC transporter
   ATP [cytoplasm] + Water [cytoplasm] + Nicotinate [extracellular] -> ADP [cytoplasm] + proton [cytoplasm] + Nicotinate [cytoplasm] + hydrogenphosphate [cytoplasm]
   Genes: 746361.3.1383.peg

107. Sodium Proton Antiporter (H:Na Is 1:1)
   proton [extracellular] + Sodium [cytoplasm] <-> proton [cytoplasm] + Sodium [extracellular]
   Genes: LLNZ_RS10930 or LLNZ_RS02055 or ((LLNZ_RS10930 or LLNZ_RS02055) and unknown gene)

108. Transport of Ammonium ion, EC 3.2.1.18
   Ammonium [extracellular] <-> Ammonium [cytoplasm]

109. NMN permease
   NMN [extracellular] -> NMN [cytoplasm]
   Genes: 746361.3.1724_8.peg or 746361.3.1785_8.peg

110. O2 transport in via diffusion
   O2 [extracellular] -> O2 [cytoplasm]

111. Lead (Pb+2) ABC transporter
   ATP [cytoplasm] + Water [cytoplasm] + Lead [cytoplasm] -> ADP [cytoplasm] + proton [cytoplasm] + Lead [extracellular] + hydrogenphosphate [cytoplasm]
   Genes: LLNZ_RS00540 or LLNZ_RS08515 or LLNZ_RS03590 or LLNZ_RS07850

112. phosphate transport via ABC system, EC 3.6.3.27
   ATP [cytoplasm] + Water [cytoplasm] + hydrogenphosphate [extracellular] -> ADP [cytoplasm] + proton [cytoplasm] + 2 hydrogenphosphate [cytoplasm]
   Genes: LLNZ_RS09485 and LLNZ_RS09480 and (LLNZ_RS09475 or LLNZ_RS09470) and (LLNZ_RS09490 or LLNZ_RS09495)

113. Pantothenate transport via ECF transporter
   ATP [cytoplasm] + Water [cytoplasm] + (R)-Pantothenate [extracellular] -> ADP [cytoplasm] + proton [cytoplasm] + hydrogenphosphate [cytoplasm] + (R)-Pantothenate [cytoplasm]
   Genes: 746361.3.555.peg

114. L-proline transport via ABC system
   ATP [cytoplasm] + Water [cytoplasm] + L-proline [extracellular] -> ADP [cytoplasm] + proton [cytoplasm] + hydrogenphosphate [cytoplasm] + L-proline [cytoplasm]
   Genes: LLNZ_RS08540 or LLNZ_RS08535

115. Putrescine-ABC transport, EC 3.6.3.31
   ATP [cytoplasm] + Water [cytoplasm] + Putrescine [extracellular] -> ADP [cytoplasm] + proton [cytoplasm] + hydrogenphosphate [cytoplasm] + Putrescine [cytoplasm]
   Genes: unknown genes and LLNZ_RS06735 and LLNZ_RS06730 and LLNZ_RS06720 and unknown gene and LLNZ_RS06725

116. Pyridoxamine transport via ECF transporter
   ATP [cytoplasm] + Water [cytoplasm] + Pyridoxamine [extracellular] -> ADP [cytoplasm] + proton [cytoplasm] + hydrogenphosphate [cytoplasm] + Pyridoxamine [cytoplasm]

117. Pyridoxine transport via ECF transporter
   ATP [cytoplasm] + Water [cytoplasm] + Pyridoxine [extracellular] -> ADP [cytoplasm] + proton [cytoplasm] + hydrogenphosphate [cytoplasm] + Pyridoxine [cytoplasm]
   Genes: 746361.3.478_18.peg

118. Pyridoxal transport via ECF transporter
   ATP [cytoplasm] + Water [cytoplasm] + Pyridoxal [extracellular] -> ADP [cytoplasm] + proton [cytoplasm] + hydrogenphosphate [cytoplasm] + Pyridoxal [cytoplasm]

119. Ubiquinone-8 uptake via ABC transporter
   ATP [cytoplasm] + Water [cytoplasm] + Ubiquinone-8 [extracellular] -> ADP [cytoplasm] + proton [cytoplasm] + hydrogenphosphate [cytoplasm] + Ubiquinone-8 [cytoplasm]

120. riboflavin transport in via proton symport reversible
   proton [extracellular] + Riboflavin [extracellular] <-> proton [cytoplasm] + Riboflavin [cytoplasm]
   Genes: LLNZ_RS06055

121. Riboflavin Transport (ATP Dependent)
   ATP [cytoplasm] + Water [cytoplasm] + Riboflavin [extracellular] -> ADP [cytoplasm] + proton [cytoplasm] + hydrogenphosphate [cytoplasm] + Riboflavin [cytoplasm]
   Genes: 746361.3.1235.peg

122. salicin transport via PEP:Pyr PTS
   Phosphoenolpyruvate [cytoplasm] + Salicin [extracellular] -> Pyruvate [cytoplasm] + Salicin 6-phosphate [cytoplasm]
   Genes: LLNZ_RS05325 and LLNZ_RS05325 and LLNZ_RS00675 and unknown gene and LLNZ_RS05325

123. D sorbitol transport via PEPPyr PTS
   Phosphoenolpyruvate [cytoplasm] + D-glucitol [extracellular] -> Pyruvate [cytoplasm] + D-Sorbitol 6-phosphate [cytoplasm]
   Genes: unknown genes and LLNZ_RS00675 and unknown genes

124. sulfate transport in via proton symport
   proton [extracellular] + sulfate [extracellular] <-> proton [cytoplasm] + sulfate [cytoplasm]
   Genes: LLNZ_RS00350

125. spermidine transport via ABC system, EC 3.6.3.31
   ATP [cytoplasm] + Water [cytoplasm] + Spermidine [extracellular] -> ADP [cytoplasm] + proton [cytoplasm] + hydrogenphosphate [cytoplasm] + Spermidine [cytoplasm]
   Genes: unknown genes and LLNZ_RS06735 and LLNZ_RS06730 and LLNZ_RS06725 and unknown gene and LLNZ_RS06720

126. succinate transport via proton symport
   proton [extracellular] + Succinate [extracellular] <-> proton [cytoplasm] + Succinate [cytoplasm]

127. sucrose transport via PEP:Pyr PTS, EC 2.7.1.69
   Phosphoenolpyruvate [cytoplasm] + Sucrose [extracellular] -> Pyruvate [cytoplasm] + Sucrose 6-phosphate [cytoplasm]
   Genes: unknown gene and LLNZ_RS07200 and LLNZ_RS00675 and LLNZ_RS07200

128. Tetrahydrofolate secretion
   5,6,7,8-Tetrahydrofolate [cytoplasm] -> 5,6,7,8-Tetrahydrofolate [extracellular]

129. thiamine transport via ABC system
   ATP [cytoplasm] + Water [cytoplasm] + Thiamin [extracellular] -> ADP [cytoplasm] + proton [cytoplasm] + hydrogenphosphate [cytoplasm] + Thiamin [cytoplasm]
   Genes: 746361.3.344.peg

130. L-threonine reversible transport via proton symport
   proton [extracellular] + L-threonine [extracellular] <-> proton [cytoplasm] + L-threonine [cytoplasm]

131. trehalose transport via PEP:Pyr PTS, EC 2.7.1.69
   Phosphoenolpyruvate [cytoplasm] + Trehalose [extracellular] -> Pyruvate [cytoplasm] + alpha,alpha-Trehalose 6-phosphate [cytoplasm]
   Genes: unknown gene and LLNZ_RS02315 and LLNZ_RS02315 and LLNZ_RS00675

132. uracil transport in via proton symport
   proton [extracellular] + uracil [extracellular] -> proton [cytoplasm] + uracil [cytoplasm]
   Genes: LLNZ_RS04570

133. L-valine reversible transport via proton symport
   proton [extracellular] + L-valine [extracellular] <-> proton [cytoplasm] + L-valine [cytoplasm]
   Genes: LLNZ_RS03400

134. L-Valine Transport in via Sodium Symport
   Sodium [extracellular] + L-valine [extracellular] -> Sodium [cytoplasm] + L-valine [cytoplasm]
   Genes: 746361.3.670_27.peg

135. xanthine transport in via proton symport
   proton [extracellular] + Xanthine [extracellular] -> proton [cytoplasm] + Xanthine [cytoplasm]
   Genes: 746361.3.1399.peg

136. Xylotetraose transport via ABC system
   ATP [cytoplasm] + Water [cytoplasm] + Xylooligosaccharide, xylotetraose [extracellular] -> ADP [cytoplasm] + proton [cytoplasm] + hydrogenphosphate [cytoplasm] + Xylooligosaccharide, xylotetraose [cytoplasm]

137. Major Facilitator(MFS) TCDB:2.A.1.14.6
   Chloride [extracellular] <-> Chloride [cytoplasm]
   Genes: LLNZ_RS07440

138. Major Facilitator (Mfs) Tcdb:2.A.18.8.1
   proton [extracellular] + L-serine [extracellular] -> proton [cytoplasm] + L-serine [cytoplasm]
   Genes: 746361.3.1817_13.peg or 746361.3.2088_13.peg

139. 7-Aminoclonazepam transport, reversible, hypothetical reaction
   7-Aminoclonazepam [extracellular] <-> 7-Aminoclonazepam [cytoplasm]

140. 7-Amino Nitrozepam transport, reversible, hypothetical reaction
   7-Amino Nitrozepam [extracellular] <-> 7-Amino Nitrozepam [cytoplasm]

141. Chloramphenicol transport, reversible, hypothetical reaction
   Chloramphenicol [extracellular] <-> Chloramphenicol [cytoplasm]

142. Clonazepam transport, reversible, hypothetical reaction
   Clonazepam [extracellular] <-> Clonazepam [cytoplasm]

143. Nitrosochloramphenicol transport, reversible, hypothetical reaction
   Nitrosochloramphenicol [extracellular] <-> Nitrosochloramphenicol [cytoplasm]

144. Nitrazepam transport, reversible, hypothetical reaction
   Nitrazepam, Benzalin, Neozepam [extracellular] <-> Nitrazepam, Benzalin, Neozepam [cytoplasm]

145. Copper transport via ABC system, EC 3.6.3.4
   ATP [cytoplasm] + Cu2+ [extracellular] + Water [cytoplasm] -> ADP [cytoplasm] + Cu2+ [cytoplasm] + proton [cytoplasm] + hydrogenphosphate [cytoplasm]
   Genes: LLNZ_RS07850 or LLNZ_RS03590 or LLNZ_RS08515 or LLNZ_RS00540 or LLNZ_RS08670

146. Copper export via ATPase, EC 3.6.3, 3.6.3.4
   ATP [cytoplasm] + Cu2+ [cytoplasm] + Water [cytoplasm] -> ADP [cytoplasm] + Cu2+ [extracellular] + proton [cytoplasm] + hydrogenphosphate [cytoplasm]
   Genes: LLNZ_RS08670 or LLNZ_RS00540 or LLNZ_RS08515 or LLNZ_RS03590 or LLNZ_RS07850

147. magnesium transport via ABC system, EC 3.6.3.2
   ATP [cytoplasm] + Water [cytoplasm] + magnesium [extracellular] -> ADP [cytoplasm] + proton [cytoplasm] + magnesium [cytoplasm] + hydrogenphosphate [cytoplasm]

148. magnesium transport in/out via permease (no H+)
   magnesium [cytoplasm] <-> magnesium [extracellular]
   Genes: LLNZ_RS03290 or LLNZ_RS07715 or LLNZ_RS05180 or LLNZ_RS03455

149. D-ribose transport out via ABC system
   ATP [cytoplasm] + Water [cytoplasm] + D-ribose [cytoplasm] -> ADP [cytoplasm] + proton [cytoplasm] + hydrogenphosphate [cytoplasm] + D-ribose [extracellular]
   Genes: LLNZ_RS04085 and LLNZ_RS04070 and LLNZ_RS04080 and LLNZ_RS04075

150. D-ribose transport via ABC system, EC 3.6.3.17
   ATP [cytoplasm] + Water [cytoplasm] + D-ribose [extracellular] -> ADP [cytoplasm] + proton [cytoplasm] + hydrogenphosphate [cytoplasm] + D-ribose [cytoplasm]
   Genes: LLNZ_RS04085 and LLNZ_RS04070 and LLNZ_RS04080 and LLNZ_RS04075

Subsystem: Transport, extracellular